AGORA2 Eggerthella lenta MR1n12, a genome-scale metabolic model of Eggerthella lenta MR1n12: subsystems with one or two reactions

Zeatin biosynthesis
- ATP + Dimethylallyl diphosphate + H+ <=> Isopentenyladenosine-5-triphosphate + Diphosphate in the cytosol. 2-Isopentenyl-diphosphate:ATP delta2-isopentenyltransferase, encoded by Eggerthella_lenta_MR1n12.CDS.1960_CDS or Eggerthella_lenta_MR1n12.CDS.1960.
- ADP + Dimethylallyl diphosphate + H+ <=> Isopnetenyladenosine-5-diphosphate + Diphosphate in the cytosol. 2-Isopentenyl-diphosphate:ADP delta2-isopentenyltransferase, encoded by Eggerthella_lenta_MR1n12.CDS.1960 or Eggerthella_lenta_MR1n12.CDS.1960_CDS.

Carbon fixation pathways in prokaryotes
- 3-hydroxypropanoyl-CoA(4-) <=> H2O + acryloyl-CoA(4-) in the cytosol. 3-Hydroxypropionyl-CoA hydro-lyase, encoded by Eggerthella_lenta_MR1n12.CDS.1975 or Eggerthella_lenta_MR1n12.CDS.1937_CDS or Eggerthella_lenta_MR1n12.CDS.1975_CDS or Eggerthella_lenta_MR1n12.CDS.1937.

Plant polysaccharide degradation
- Apigenin 7-O-beta-D-glucoside + UDP-apiose <=> Apigenin 7-O-[beta-D-apiosyl-(1->2)-beta-D-glucoside] + H+ + UDP in the cytosol. UDP-apiose:apigenin 7-O-beta-D-glucoside 2-O-beta-D-apiofuranosyltransferase, encoded by Eggerthella_lenta_MR1n12.CDS.2369 or Eggerthella_lenta_MR1n12.CDS.2369_CDS.

Butanoate metabolism
- crotonoyl-CoA(4-) + H+ + NADH <=> Butanoyl-CoA + NAD+ in the cytosol. acyl-CoA dehydrogenase (butanoyl-CoA) (EC 1.3.8.1), encoded by Eggerthella_lenta_MR1n12.CDS.1922_CDS or Eggerthella_lenta_MR1n12.CDS.1922.

Tetrahydrobiopterin metabolism
- H2O + H+ + Sepiapterin <=> Ammonium + Xanthopterin-B2 in the cytosol. Sepiapterin aminohydrolase, encoded by Eggerthella_lenta_MR1n12.CDS.1576_CDS or Eggerthella_lenta_MR1n12.CDS.1576.
- GTP + H2O => 7,8-dihydroneopterin 3-triphosphate(4-) + Formate + H+ in the cytosol. GTP Cyclohydrolase I (EC 3.5.4.16), encoded by (Eggerthella_lenta_MR1n12.CDS.3241_CDS or Eggerthella_lenta_MR1n12.CDS.3241) or (Eggerthella_lenta_MR1n12.CDS.684 or Eggerthella_lenta_MR1n12.CDS.684_CDS).

Biotin metabolism
- Holocarboxylase (biotin covalent bound to Lys residue of apoC) + ATP + Bicarbonate => ADP + Carboxybiotin-carboxyl-carrier protein + H+ + phosphate in the cytosol. biotin-carboxyl-carrier-protein:carbon-dioxide ligase (ADP-forming), encoded by unknown gene and (Eggerthella_lenta_MR1n12.CDS.2649 or Eggerthella_lenta_MR1n12.CDS.1297 or Eggerthella_lenta_MR1n12.CDS.1297_CDS or Eggerthella_lenta_MR1n12.CDS.2649_CDS) and (Eggerthella_lenta_MR1n12.CDS.2650_CDS or Eggerthella_lenta_MR1n12.CDS.2650) and (Eggerthella_lenta_MR1n12.CDS.2894_CDS or Eggerthella_lenta_MR1n12.CDS.2894).

Atrazine degradation
- Biuret + H2O <=> Allophanate + Ammonium in the cytosol. biuret amidohydrolase, encoded by Eggerthella_lenta_MR1n12.CDS.91 or Eggerthella_lenta_MR1n12.CDS.3190 or Eggerthella_lenta_MR1n12.CDS.3198 or Eggerthella_lenta_MR1n12.CDS.3190_CDS or Eggerthella_lenta_MR1n12.CDS.3198_CDS or Eggerthella_lenta_MR1n12.CDS.91_CDS.
- Biuret + H2O + H+ <=> CO2 + Ammonium + Urea in the cytosol. Biuret amidohydrolase, encoded by Eggerthella_lenta_MR1n12.CDS.3198 or Eggerthella_lenta_MR1n12.CDS.3190 or Eggerthella_lenta_MR1n12.CDS.91 or Eggerthella_lenta_MR1n12.CDS.3198_CDS or Eggerthella_lenta_MR1n12.CDS.91_CDS or Eggerthella_lenta_MR1n12.CDS.3190_CDS.

Aminobenzoate degradation
- Benzamide + H2O => benzoate + Ammonium in the cytosol. Acylamide aminohydrolase (EC 3.5.1.4), encoded by Eggerthella_lenta_MR1n12.CDS.486 or Eggerthella_lenta_MR1n12.CDS.486_CDS.

Benzoate degradation
- 2-Carboxy-2,5-dihydro-5-oxofuran-2-acetate + H+ => 5-Oxo-4,5-dihydrofuran-2-acetate + CO2 in the cytosol. 4-carboxymuconolactone decarboxylase (EC 4.1.1.44), encoded by Eggerthella_lenta_MR1n12.CDS.2645 or Eggerthella_lenta_MR1n12.CDS.2645_CDS or Eggerthella_lenta_MR1n12.CDS.914_CDS or Eggerthella_lenta_MR1n12.CDS.914.

Heme synthesis
- Coproporphyrinogen III + 2 H+ + O2 => 2 CO2 + 2 H2O + Protoporphyrinogen IX in the cytosol. Coproporphyrinogen Oxidase (O2 Required) (EC 1.3.3.3), encoded by Eggerthella_lenta_MR1n12.CDS.3275 or Eggerthella_lenta_MR1n12.CDS.2509 or Eggerthella_lenta_MR1n12.CDS.3275_CDS or Eggerthella_lenta_MR1n12.CDS.2509_CDS or Eggerthella_lenta_MR1n12.CDS.163_CDS or Eggerthella_lenta_MR1n12.CDS.163.
- Fe2+ + Protoporphyrin => 2 H+ + Protoheme in the cytosol. Ferrochelatase, Cytosol, encoded by Eggerthella_lenta_MR1n12.CDS.256_CDS or Eggerthella_lenta_MR1n12.CDS.256.

Squalene and cholesterol synthesis
- Farnesyl diphosphate <=> alpha-Farnesene + Diphosphate in the cytosol. (2E,6E)-farnesyl-diphosphate diphosphate-lyase(alpha-farnesene-forming), encoded by Eggerthella_lenta_MR1n12.CDS.1305 or Eggerthella_lenta_MR1n12.CDS.1305_CDS.

Ascorbate and aldarate metabolism
- D-Galactarate => 5-Dehydro-4-deoxy-D-glucarate + H2O in the cytosol. galactarate dehydratase (EC 4.2.1.42), encoded by Eggerthella_lenta_MR1n12.CDS.763_CDS or Eggerthella_lenta_MR1n12.CDS.763.

Galactose metabolism
- D-Glucose 1-phosphate + H+ + UTP <=> Diphosphate + UDPglucose in the cytosol. UTP-Glucose-1-Phosphate Uridylyltransferase (EC 2.7.7.9), encoded by Eggerthella_lenta_MR1n12.CDS.1336 or Eggerthella_lenta_MR1n12.CDS.1336_CDS.
- UDPglucose <=> UDP-D-galactose(2-) in the cytosol. UDPglucose 4-Epimerase (EC 5.1.3.2), encoded by Eggerthella_lenta_MR1n12.CDS.506 or Eggerthella_lenta_MR1n12.CDS.2263_CDS or Eggerthella_lenta_MR1n12.CDS.2263 or Eggerthella_lenta_MR1n12.CDS.506_CDS.

tRNA Charging
- ATP + L-glutamate + tRNA (Glu) => AMP + L-Glutamyl-tRNA(Glu) + Diphosphate in the cytosol. Glutamyl-tRNA synthetase (EC 6.1.1.17), encoded by Eggerthella_lenta_MR1n12.CDS.937 or Eggerthella_lenta_MR1n12.CDS.937_CDS.

Geraniol degradation
- H2O + NAD+ + trans-Citral <=> Geranic acid + 2 H+ + NADH in the cytosol. geranial:NAD+ oxidoreductase, encoded by Eggerthella_lenta_MR1n12.CDS.2884 or Eggerthella_lenta_MR1n12.CDS.2884_CDS.

Nitrogen metabolism
- H2O + NAD+ + Ammonium <=> 2 H+ + Hydroxylamine + NADH in the cytosol. NADH:hydroxylamine oxidoreductase, encoded by Eggerthella_lenta_MR1n12.CDS.3053 or Eggerthella_lenta_MR1n12.CDS.3053_CDS.

Arachidonic acid metabolism
- 5(S)-HPETE(1-) + 2 Reduced glutathione => 5(S)-HETE + Oxidized glutathione + H2O in the cytosol. Glutathione Peroxidase (EC 1.11.1.9), encoded by Eggerthella_lenta_MR1n12.CDS.2903_CDS or Eggerthella_lenta_MR1n12.CDS.2903.

Naphthalene degradation
- Pyruvate + Salicylaldehyde <=> H2O + trans-O-Hydroxybenzylidenepyruvate in the cytosol. (3E)-4-(2-hydroxyphenyl)-2-oxobut-3-enoate hydro-lyase, encoded by Eggerthella_lenta_MR1n12.CDS.2625 or Eggerthella_lenta_MR1n12.CDS.2625_CDS.

Inositol phosphate metabolism
- myo-inositol + NAD+ => 2-Inosose + H+ + NADH in the cytosol. inositol 2 dehydrogenase (EC 1.1.1.18), encoded by Eggerthella_lenta_MR1n12.CDS.2075_CDS or Eggerthella_lenta_MR1n12.CDS.2075.
- H2O + myo-inositol hexakisphosphate(12-) <=> myo-inositol 1,3,4,5,6-pentakisphosphate(10-) + phosphate in the cytosol. myo-Inositol-hexakisphosphate 6-phosphohydrolase, encoded by Eggerthella_lenta_MR1n12.CDS.3094_CDS or Eggerthella_lenta_MR1n12.CDS.784_CDS or Eggerthella_lenta_MR1n12.CDS.3094 or Eggerthella_lenta_MR1n12.CDS.784.

Lipopolysaccharide biosynthesis
- CTP + 3-Deoxy-D-manno-2-octulosonate => CMP-3-deoxy-D-manno-octulosonate + Diphosphate in the cytosol. 3-deoxy-manno-octulosonate cytidylyltransferase (EC 2.7.7.38), encoded by Eggerthella_lenta_MR1n12.CDS.2287 or Eggerthella_lenta_MR1n12.CDS.2287_CDS.
- dTDP-4-dehydro-6-deoxy-L-mannose(2-) + H+ + NADPH <=> dTDP-L-rhamnose + NADP+ in the cytosol. dTDP-4-dehydrorhamnose reductase, reversible (EC 1.1.1.133), encoded by (Eggerthella_lenta_MR1n12.CDS.764_CDS or Eggerthella_lenta_MR1n12.CDS.2244_CDS or Eggerthella_lenta_MR1n12.CDS.2244 or Eggerthella_lenta_MR1n12.CDS.764) or (Eggerthella_lenta_MR1n12.CDS.2244_CDS or Eggerthella_lenta_MR1n12.CDS.764_CDS or Eggerthella_lenta_MR1n12.CDS.2244 or Eggerthella_lenta_MR1n12.CDS.764).

Histone phosphorylation
- Protein serine <=> [Protein]-D-serine in the cytosol. [Protein]-L-serine epimerase, encoded by Eggerthella_lenta_MR1n12.CDS.671 or Eggerthella_lenta_MR1n12.CDS.671_CDS.
- ATP + Protein histidine => ADP + H+ + Protein N-pros-phosphohistidine in the cytosol. ATP:protein-L-histidine N(pi)-phosphotransferase, encoded by Eggerthella_lenta_MR1n12.CDS.75 or Eggerthella_lenta_MR1n12.CDS.75_CDS.

Limonene and pinene degradation
- cis-2-Methyl-5-isopropylhexa-2,5-dienal + H2O + NAD+ <=> cis-2-Methyl-5-isopropylhexa-2,5-dienoic acid + 2 H+ + NADH in the cytosol. cis-2-Methyl-5-isopropylhexa-2,5-dienal dehydrogenase, encoded by Eggerthella_lenta_MR1n12.CDS.2884 or Eggerthella_lenta_MR1n12.CDS.2884_CDS.
- H2O + NAD+ + trans-2-Methyl-5-isopropylhexa-2,5-dienal <=> 2 H+ + NADH + trans-2-Methyl-5-isopropylhexa-2,5-dienoic acid in the cytosol. trans-2-Methyl-5-isopropylhexa-2,5-dienal dehydrogenase, encoded by Eggerthella_lenta_MR1n12.CDS.2884 or Eggerthella_lenta_MR1n12.CDS.2884_CDS.

Cyanoamino acid metabolism
- (Z)-Phenylacetaldehyde oxime <=> Benzyl cyanide + H2O in the cytosol. (Z)-phenylacetaldehyde-oxime hydro-lyase, encoded by Eggerthella_lenta_MR1n12.CDS.1758_CDS or Eggerthella_lenta_MR1n12.CDS.1758.

Oxidative phosphorylation
- H2O + Diphosphate => H+ + 2 phosphate in the cytosol. Inorganic Diphosphatase (EC 3.6.1.1), encoded by Eggerthella_lenta_MR1n12.CDS.2332_CDS or Eggerthella_lenta_MR1n12.CDS.2332.

Carbon fixation in photosynthetic organisms
- H2O + Sedoheptulose 1,7-bisphosphate => phosphate + Sedoheptulose 7-phosphate in the cytosol. Sedoheptulose 1,7-bisphosphate 1-phosphohydrolase, encoded by Eggerthella_lenta_MR1n12.CDS.887_CDS or Eggerthella_lenta_MR1n12.CDS.887.

Isoquinoline alkaloid biosynthesis
- S-Adenosyl-L-methionine + Phospholipid olefinic fatty acid <=> S-Adenosyl-L-homocysteine + H+ + Phospholipid methylene fatty acid in the cytosol. S-Adenosyl-L-methionine:unsaturated-phospholipid methyltransferase, encoded by Eggerthella_lenta_MR1n12.CDS.2019_CDS or Eggerthella_lenta_MR1n12.CDS.2019.

Selenoamino acid metabolism
- ATP + H2O + Selenide => AMP + phosphate + Selenophosphate in the cytosol. Selenophosphate Synthase (EC 2.7.9.3), encoded by Eggerthella_lenta_MR1n12.CDS.122_CDS or Eggerthella_lenta_MR1n12.CDS.122.

Taurine and hypotaurine metabolism
- L-arginine + Taurine <=> Ornithine + Taurocyamine in the cytosol. L-arginine:taurine amidinotransferase, encoded by Eggerthella_lenta_MR1n12.CDS.1684_CDS or Eggerthella_lenta_MR1n12.CDS.1684.

ROS detoxification
- Hydrogen peroxide + Reduced thioredoxin => 2 H2O + Oxidized thioredoxin in the cytosol. hydrogen peroxide reductase (thioredoxin) (EC 1.11.1.7), encoded by Eggerthella_lenta_MR1n12.CDS.3227 or Eggerthella_lenta_MR1n12.CDS.3227_CDS.
- 2 Hydrogen peroxide => 2 H2O + O2 in the cytosol. Hydrogen-Peroxide:Hydrogen-Peroxide Oxidoreductase Ec:1.11.1.6, encoded by (Eggerthella_lenta_MR1n12.CDS.3234_CDS or Eggerthella_lenta_MR1n12.CDS.3234) or (Eggerthella_lenta_MR1n12.CDS.3234 or Eggerthella_lenta_MR1n12.CDS.3234_CDS).

Bile acid synthesis
- NAD+ + 5beta-cholestane-3alpha,7alpha,26-triol <=> H+ + NADH + 3alpha,7alpha-dihydroxy-5beta-cholestan-26-al in the cytosol. Alcohol Dehydrogenase Bile Acid Biosynthesis, encoded by Eggerthella_lenta_MR1n12.CDS.2296 or Eggerthella_lenta_MR1n12.CDS.2296_CDS.